L-kynurenine degradation in Diacronema lutheri

Class: Amino-acid degradation. Proteins placed by automatic annotation (unreviewed entries).

Sub-pathway: L-alanine and anthranilate from L-kynurenine
Step 1 of 1: kynureninase (EC 3.7.1.3). Genes: KYNU (KFE25_005478, A0A8J6CFQ9)
  L-kynurenine + H2O = anthranilate + L-alanine + H(+) [RHEA:16813]
  3-hydroxy-L-kynurenine + H2O = 3-hydroxyanthranilate + L-alanine + H(+) [RHEA:25143]
